Pathway: Valine, leucine and isoleucine degradation - Rhodomicrobium vannielii
KEGG pathway rva00280
Organism: Rhodomicrobium vannielii (Prokaryotes > Bacteria > Alphaproteobacteria > Rhodomicrobium)
The steps and any description are KEGG's general ones. This genome's genes are matched to them by orthology.
Class: Metabolism > Amino acid metabolism

[Propanoyl-CoA metabolism, propanoyl-CoA => succinyl-CoA (module M00741, complete in this genome)]
1. Propanoyl-CoA => (S)-Methylmalonyl-CoA. ATP + Propanoyl-CoA + HCO3- <=> ADP + Orthophosphate + (S)-Methylmalonyl-CoA (R01859, EC 6.4.1.3). Catalysed by propionyl-CoA carboxylase alpha subunit: Rvan_2585; propionyl-CoA carboxylase beta subunit: Rvan_1148.
2. (S)-Methylmalonyl-CoA <=> (R)-Methylmalonyl-CoA. (R)-Methylmalonyl-CoA <=> (S)-Methylmalonyl-CoA (R02765, EC 5.1.99.1). Catalysed by methylmalonyl-CoA/ethylmalonyl-CoA epimerase: Rvan_3650.
3. (R)-Methylmalonyl-CoA <=> Succinyl-CoA (R00833, EC 5.4.99.2). Catalysed by methylmalonyl-CoA mutase: Rvan_2164, Rvan_2165.

[Leucine degradation, leucine => acetoacetate + acetyl-CoA (module M00036, partly present)]
1. L-Leucine <=> 4-Methyl-2-oxopentanoate. L-Leucine + 2-Oxoglutarate <=> 4-Methyl-2-oxopentanoate + L-Glutamate (R01090, EC 2.6.1.42). Catalysed by branched-chain amino acid aminotransferase: Rvan_0222.
2. 4-Methyl-2-oxopentanoate + Enzyme N6-(lipoyl)lysine => [Dihydrolipoyllysine-residue (2-methylpropanoyl)transferase] S-(3-methylbutanoyl)dihydrolipoyllysine. Reaction R07601 then R07602. No gene is listed for this step.
3. [Dihydrolipoyllysine-residue (2-methylpropanoyl)transferase] S-(3-methylbutanoyl)dihydrolipoyllysine => 3-Methylbutanoyl-CoA + Enzyme N6-(dihydrolipoyl)lysine. Reaction R04097. No gene is listed for this step.
4. Enzyme N6-(dihydrolipoyl)lysine => Enzyme N6-(lipoyl)lysine. Enzyme N6-(dihydrolipoyl)lysine + NAD+ <=> Enzyme N6-(lipoyl)lysine + NADH + H+ (R07618, EC 1.8.1.4). Catalysed by dihydrolipoyl dehydrogenase: Rvan_0653, Rvan_1330.
5. From the product of step 3: 3-Methylbutanoyl-CoA => 3-Methylcrotonyl-CoA. 3-Methylbutanoyl-CoA + FAD <=> 3-Methylcrotonyl-CoA + FADH2 (R04095, EC 1.3.8.4, 1.3.8.7). Catalysed by acyl-CoA dehydrogenase: Rvan_2902; isovaleryl-CoA dehydrogenase: Rvan_0698.
6. 3-Methylcrotonyl-CoA => 3-Methylglutaconyl-CoA. ATP + 3-Methylcrotonyl-CoA + HCO3- <=> ADP + Orthophosphate + 3-Methylglutaconyl-CoA (R04138, EC 6.4.1.4). Catalysed by 3-methylcrotonyl-CoA carboxylase alpha subunit: Rvan_0702; 3-methylcrotonyl-CoA carboxylase beta subunit: Rvan_0701.
7. 3-Methylglutaconyl-CoA <=> (S)-3-Hydroxy-3-methylglutaryl-CoA. Reaction R02085. No gene is listed for this step.
8. (S)-3-Hydroxy-3-methylglutaryl-CoA => Acetoacetate. (S)-3-Hydroxy-3-methylglutaryl-CoA <=> Acetyl-CoA + Acetoacetate (R01360, EC 4.1.3.4). Catalysed by hydroxymethylglutaryl-CoA lyase: Rvan_0703.

[Further reactions]
  (S)-2-Methylbutanoyl-CoA => 2-Methylbut-2-enoyl-CoA. (S)-2-Methylbutanoyl-CoA + Acceptor <=> 2-Methylbut-2-enoyl-CoA + Reduced acceptor (R03172, EC 1.3.8.1, 1.3.8.7). Catalysed by butyryl-CoA dehydrogenase: Rvan_3409; acyl-CoA dehydrogenase: Rvan_2902.
  2-Methylbut-2-enoyl-CoA => (2S,3S)-3-Hydroxy-2-methylbutanoyl-CoA. (2S,3S)-3-Hydroxy-2-methylbutanoyl-CoA <=> 2-Methylbut-2-enoyl-CoA + H2O (R04204, EC 4.2.1.17). Catalysed by enoyl-CoA hydratase: Rvan_2233, Rvan_3415; 3-hydroxyacyl-CoA dehydrogenase / enoyl-CoA hydratase / 3-hydroxybutyryl-CoA epimerase: Rvan_0558, Rvan_0849.
  (2S,3S)-3-Hydroxy-2-methylbutanoyl-CoA <=> 2-Methylacetoacetyl-CoA. (2S,3S)-3-Hydroxy-2-methylbutanoyl-CoA + NAD+ <=> 2-Methylacetoacetyl-CoA + NADH + H+ (R04203, EC 1.1.1.35). Catalysed by 3-hydroxyacyl-CoA dehydrogenase / enoyl-CoA hydratase / 3-hydroxybutyryl-CoA epimerase: Rvan_0558, Rvan_0849.
  Acetyl-CoA <=> Acetoacetyl-CoA. 2 Acetyl-CoA <=> CoA + Acetoacetyl-CoA (R00238, EC 2.3.1.9). Catalysed by acetyl-CoA C-acetyltransferase: Rvan_0023, Rvan_0557, Rvan_0850, Rvan_3408.
  2-Methylpropanoyl-CoA => 2-Methylprop-2-enoyl-CoA. 2-Methylpropanoyl-CoA + Acceptor <=> 2-Methylprop-2-enoyl-CoA + Reduced acceptor (R02661, EC 1.3.8.1, 1.3.8.7). Catalysed by butyryl-CoA dehydrogenase: Rvan_3409; acyl-CoA dehydrogenase: Rvan_2902.
  2-Methylprop-2-enoyl-CoA => (S)-3-Hydroxyisobutyryl-CoA. 2-Methylprop-2-enoyl-CoA + H2O <=> (S)-3-Hydroxyisobutyryl-CoA (R04224, EC 4.2.1.17). Catalysed by enoyl-CoA hydratase: Rvan_2233, Rvan_3415; 3-hydroxyacyl-CoA dehydrogenase / enoyl-CoA hydratase / 3-hydroxybutyryl-CoA epimerase: Rvan_0558, Rvan_0849.
  (S)-3-Hydroxyisobutyrate <=> (S)-Methylmalonate semialdehyde. (S)-3-Hydroxyisobutyrate + NAD+ <=> (S)-Methylmalonate semialdehyde + NADH + H+ (R05066, EC 1.1.1.31). Catalysed by 3-hydroxyisobutyrate dehydrogenase: Rvan_3414.
  Methylmalonate => (R)-Methylmalonyl-CoA. Methylmalonate + CoA + ATP <=> (R)-Methylmalonyl-CoA + AMP + Diphosphate (R03383, EC 6.2.1.-). Catalysed by malonyl-CoA/methylmalonyl-CoA synthetase: Rvan_0326.
  3-Methylcrotonyl-CoA <=> 3-Hydroxyisovaleryl-CoA. 3-Hydroxyisovaleryl-CoA <=> 3-Methylcrotonyl-CoA + H2O (R04137, EC 4.2.1.17). Catalysed by enoyl-CoA hydratase: Rvan_2233, Rvan_3415; 3-hydroxyacyl-CoA dehydrogenase / enoyl-CoA hydratase / 3-hydroxybutyryl-CoA epimerase: Rvan_0558, Rvan_0849.
  Acetoacetate => Acetoacetyl-CoA. ATP + Acetoacetate + CoA <=> AMP + Diphosphate + Acetoacetyl-CoA (R01357, EC 6.2.1.16). Catalysed by acetoacetyl-CoA synthetase: Rvan_0111.
  L-Valine <=> 3-Methyl-2-oxobutanoic acid. L-Valine + 2-Oxoglutarate <=> 3-Methyl-2-oxobutanoic acid + L-Glutamate (R01214, EC 2.6.1.42). Catalysed by branched-chain amino acid aminotransferase: Rvan_0222.
  2-Methyl-3-oxopropanoate => Propanoyl-CoA. 2-Methyl-3-oxopropanoate + CoA + NAD+ <=> Propanoyl-CoA + CO2 + NADH + H+ (R00922, EC 1.2.1.27). Catalysed by malonate-semialdehyde dehydrogenase (acetylating) / methylmalonate-semialdehyde dehydrogenase: Rvan_3411.
  L-Isoleucine <=> (S)-3-Methyl-2-oxopentanoic acid. L-Isoleucine + 2-Oxoglutarate <=> (S)-3-Methyl-2-oxopentanoic acid + L-Glutamate (R02199, EC 2.6.1.42). Catalysed by branched-chain amino acid aminotransferase: Rvan_0222.
  L-3-Aminoisobutanoate <=> (S)-Methylmalonate semialdehyde. L-Alanine + (S)-Methylmalonate semialdehyde <=> Pyruvate + L-3-Aminoisobutanoate (R04187, EC 2.6.1.18). Catalysed by beta-alanine--pyruvate transaminase: Rvan_3098.

[Other genes on the map]
  Rvan_0900: 6-phosphogluconate dehydrogenase NAD-binding protein

[Modules complete in this genome]
  Propanoyl-CoA metabolism, propanoyl-CoA => succinyl-CoA (M00741)
